Blood group biosynthesis in Monodelphis domestica
Subsystem of 13616 (GEMsforTrophicLevels), a genome-scale metabolic model of Monodelphis domestica. It holds 44 reactions and 18 genes.

reaction | equation | compartment | EC | gene rule | PMID
HMR_8275 | LacCer pool + UDP-N-acetylglucosamine → H+ + lc3Cer + UDP | Golgi apparatus | 2.4.1.206 | B3GNT5 | -
HMR_8276 | lc3Cer + UDP-galactose → H+ + lc4Cer + UDP | Golgi apparatus | 2.4.1.- | B3GALT5 | -
HMR_8262 | GDP-L-fucose + lc4Cer → GDP + H+ + type I H glycolipid | Golgi apparatus | 2.4.1.69 | LOC100018242 or ENSMODG00000004363 or ENSMODG00000006773 or LOC100009916 or LOC100009874 or ENSMODG00000049205 or LOC100010422 | -
HMR_8263 | type I H glycolipid + UDP-N-acetyl-D-galactosamine → H+ + type I A glycolipid + UDP | Golgi apparatus | - | LOC100017917 | -
HMR_8267 | type I H glycolipid + UDP-galactose → H+ + type I B glycolipid + UDP | Golgi apparatus | 2.4.1.40 | LOC100017917 | -
HMR_8318 | CMP-N-acetylneuraminate + lc4Cer → acngalacglcgalgluside heparan sulfate + CMP + H+ | Golgi apparatus | 2.4.99.6 | ST3GAL3 or ST3GAL4 | -
HMR_8277 | lc3Cer + UDP-galactose → H+ + lactoneotetraosylceramide + UDP | Golgi apparatus | 2.4.1.- | B3GNT3 | -
HMR_8278 | lactoneotetraosylceramide + UDP-N-acetylglucosamine → H+ + nLc5Cer + UDP | Golgi apparatus | 2.4.1.- | B3GNT2 | -
HMR_8279 | nLc5Cer [Golgi apparatus] + UDP-galactose [Golgi apparatus] → H+ [Golgi apparatus] + nLc6Cer [cytosol] + UDP [Golgi apparatus] | several | 2.4.1.- | B3GNT3 | -
B3GNT312g: UDP-GlcNac:Betagal Beta-1, 3-N-Acetylglucosaminyltransferase 3, Golgi Apparatus | nLc5Cer + UDP-galactose → H+ + nLc6Cer + UDP | Golgi apparatus | - | B3GNT3 | 10072769
HMR_8291 | GDP-L-fucose + nLc6Cer → GDP + H+ + VI2Fuc-nLc6 | Golgi apparatus | 2.4.1.69 | LOC100018242 or ENSMODG00000004363 or ENSMODG00000006773 or LOC100009916 or LOC100009874 or ENSMODG00000049205 or LOC100010422 | -
HMR_8292 | UDP-N-acetyl-D-galactosamine + VI2Fuc-nLc6 → acgalfucgalacglcgal14acglcgalgluside heparan sulfate + H+ + UDP | Golgi apparatus | 2.4.1.40 | LOC100017917 | -
HMR_8293 | acgalfucgalacglcgal14acglcgalgluside heparan sulfate + UDP-galactose → galacgalfucgalacglcgal14acglcgalgluside heparan sulfate + H+ + UDP | Golgi apparatus | 2.4.1.- | B3GNT3 | -
HMR_8294 | galacgalfucgalacglcgal14acglcgalgluside heparan sulfate + GDP-L-fucose → fucgalacgalfucgalacglcgal14acglcgalgluside heparan sulfate + GDP + H+ | Golgi apparatus | 2.4.1.69 | LOC100018242 or ENSMODG00000004363 or ENSMODG00000006773 or LOC100009916 or LOC100009874 or ENSMODG00000049205 or LOC100010422 | -
HMR_8295 | fucgalacgalfucgalacglcgal14acglcgalgluside heparan sulfate + UDP-N-acetyl-D-galactosamine → H+ + type IIIAb + UDP | Golgi apparatus | 2.4.1.40 | LOC100017917 | -
HMR_8298 | UDP-galactose + VI2Fuc-nLc6 → galfucgalacglcgal14acglcgalgluside heparan sulfate + H+ + UDP | Golgi apparatus | 2.4.1.40 | LOC100017917 | -
HMR_8330 | GDP-L-fucose + VI2Fuc-nLc6 → fucfucgalacglcgal14acglcgalgluside heparan sulfate + GDP + H+ | Golgi apparatus | 2.4.1.- | FUT9 | -
HMR_8331 | fucfucgalacglcgal14acglcgalgluside heparan sulfate + GDP-L-fucose → fucfucfucgalacglcgal14acglcgalgluside heparan sulfate + GDP + H+ | Golgi apparatus | 2.4.1.- | FUT9 | -
HMR_8305 | nLc6Cer + UDP-N-acetylglucosamine → H+ + nLc7Cer + UDP | Golgi apparatus | - | B3GNT2 | -
HMR_8306 | nLc7Cer + UDP-galactose → H+ + nLc8Cer + UDP | Golgi apparatus | 2.4.1.- | B3GNT3 | -
HMR_8307 | GDP-L-fucose + nLc8Cer → fucgalacglc13galacglcgal14acglcgalgluside heparan sulfate + GDP + H+ | Golgi apparatus | 2.4.1.- | FUT9 | -
HMR_8308 | fucgalacglc13galacglcgal14acglcgalgluside heparan sulfate + GDP-L-fucose → fucfucgalacglc13galacglcgal14acglcgalgluside heparan sulfate + GDP + H+ | Golgi apparatus | 2.4.1.- | FUT9 | -
HMR_8309 | fucfucgalacglc13galacglcgal14acglcgalgluside heparan sulfate + GDP-L-fucose → fucfucfucgalacglc13galacglcgal14acglcgalgluside heparan sulfate + GDP + H+ | Golgi apparatus | 2.4.1.- | FUT9 | -
HMR_8316 | nLc6Cer + UDP-N-acetylglucosamine → G00077 + H+ + UDP | Golgi apparatus | 2.4.1.150 | LOC100027080 | -
HMR_8317 | G00077 [Golgi apparatus] + UDP-galactose [Golgi apparatus] → H+ [cytosol] + iso-nLc8Cer [cytosol] + UDP [Golgi apparatus] | several | 2.4.1.- | B3GNT3 | -
B3GNT314g: UDP-GlcNac:Betagal Beta-1, 3-N-Acetylglucosaminyltransferase 3, Golgi Apparatus | G00077 + UDP-galactose → H+ + UDP + I-Antigen | Golgi apparatus | - | B3GNT3 | 10072769
FUT18g: Galactoside 2-Alpha-L-Fucosyltransferase 1 | 2 GDP-L-fucose + I-Antigen → fucfucgalacglcgalacglcgal14acglcgalgluside heparan sulfate + 2 GDP + 2 H+ | Golgi apparatus | 2.4.1.69 | ENSMODG00000004363 | 2118655
HMR_8302 | fucfucgalacglcgalacglcgal14acglcgalgluside heparan sulfate + 2 UDP-galactose → galgalfucfucgalacglcgalacglcgal14acglcgalgluside heparan sulfate + 2 H+ + 2 UDP | Golgi apparatus | 2.4.1.40 | LOC100017917 | -
HMR_8332 | GDP-L-fucose + nLc6Cer → GDP + H+ + V3Fuc-nLc6Cer | Golgi apparatus | 2.4.1.- | FUT9 | -
HMR_8333 | GDP-L-fucose + V3Fuc-nLc6Cer → fucfuc132galacglcgal14acglcgalgluside heparan sulfate + GDP + H+ | Golgi apparatus | 2.4.1.- | FUT9 | -
HMR_8334 | GDP-L-fucose + nLc6Cer → GDP + H+ + III3Fuc-nLc6Cer | Golgi apparatus | 2.4.1.- | FUT9 | -
HMR_8337 | CMP-N-acetylneuraminate + nLc6Cer → CMP + H+ + VI3NeuAc-nLc6Cer | Golgi apparatus | 2.4.99.10 | ST3GAL6 | -
HMR_8280 | GDP-L-fucose + lactoneotetraosylceramide → GDP + H+ + type II H glycolipid | Golgi apparatus | 2.4.1.69 | LOC100018242 or ENSMODG00000004363 or ENSMODG00000006773 or LOC100009916 or LOC100009874 or ENSMODG00000049205 or LOC100010422 | -
HMR_8281 | type II H glycolipid + UDP-galactose → galfuc12gal14acglcgalgluside heparan sulfate + H+ + UDP | Golgi apparatus | 2.4.1.40 | LOC100017917 | -
HMR_8284 | type II H glycolipid + UDP-N-acetyl-D-galactosamine → acgalfuc12gal14acglcgalgluside heparan sulfate + H+ + UDP | Golgi apparatus | 2.4.1.40 | LOC100017917 | -
HMR_8285 | acgalfuc12gal14acglcgalgluside heparan sulfate + UDP-galactose → galacgalfuc12gal14acglcgalgluside heparan sulfate + H+ + UDP | Golgi apparatus | 2.4.1.- | B3GNT3 | -
HMR_8286 | galacgalfuc12gal14acglcgalgluside heparan sulfate + GDP-L-fucose → GDP + H+ + type III H glycolipid | Golgi apparatus | 2.4.1.69 | LOC100018242 or ENSMODG00000004363 or ENSMODG00000006773 or LOC100009916 or LOC100009874 or ENSMODG00000049205 or LOC100010422 | -
HMR_8288 | type III H glycolipid + UDP-N-acetyl-D-galactosamine → H+ + type III A glycolipid + UDP | Golgi apparatus | 2.4.1.40 | LOC100017917 | -
HMR_8287: HMR 8287 | GDP-L-fucose + type II H glycolipid → GDP + glycolipid + H+ | Golgi apparatus | 2.4.1.- | FUT9 | -
FUT93g: Alpha- (1, 3)-Fucosyltransferase | GDP-L-fucose + type II H glycolipid → GDP + H+ + Ley Glycolipid | Golgi apparatus | 2.4.1.152 | FUT9 | 10386598
HMR_8322 | GDP-L-fucose + lactoneotetraosylceramide → GDP + H+ + lacto-N-fucopentaosyl-III-ceramide | Golgi apparatus | 2.4.1.- | FUT9 | -
HMR_8325 | CMP-N-acetylneuraminate + lactoneotetraosylceramide → CMP + H+ + sialyl-3-paragloboside | Golgi apparatus | 2.4.99.10 | ST3GAL6 | -
HMR_8326 | GDP-L-fucose + sialyl-3-paragloboside → GDP + H+ + IV3NeuAc,III3Fuc-nLc4Cer | Golgi apparatus | 2.4.1.- | FUT9 | -
HMR_8327 | CMP-N-acetylneuraminate + sialyl-3-paragloboside → 3,8-LD1 + CMP + H+ | Golgi apparatus | 2.4.99.- | ST8SIA5 | -

Genes: LOC100018242, ENSMODG00000004363, ENSMODG00000006773, LOC100009916, LOC100009874, ENSMODG00000049205, LOC100010422, LOC100017917, B3GNT5, B3GALT5, B3GNT3, B3GNT2, FUT9, LOC100027080, ST3GAL3, ST3GAL4, ST3GAL6, ST8SIA5